EMBL GEMs Clostridium citroniae WAL 17108: Valine, leucine, and isoleucine metabolism
Organism: Clostridium citroniae WAL 17108
18 reactions and 18 genes.
The model file names no subsystems; reactions are grouped by the subsystem or pathway that their identifiers have in BiGG, VMH, KEGG or MetaCyc, so a group may be only a fragment of its pathway.

1. 3-hydroxyisobutyryl-CoA hydrolase (3HBCOAHL), EC 3.1.2.4
   H2O + (S)-3-Hydroxyisobutyryl-CoA -> CoA + H+ + 3-Hydroxy-2-methylpropanoate  (cytosol)
   Genes: WP_007869631.1

2. 3-hydroxyisobutyrate dehydrogenase (HIBDkt), EC 1.1.1.35
   NAD+ + 3-Hydroxy-2-methylpropanoate -> H+ + NADH + (S)-Methylmalonate semialdehyde  (cytosol)

3. Acetolactate synthase (ACLS), EC 2.2.1.6
   H+ + 2 Pyruvate -> (S)-2-Acetolactate + CO2  (cytosol)
   Genes: ilvB or (ilvB and ABID13_RS16155) or (ilvB and ilvN)

4. Ketol-acid reductoisomerase (2,3-dihydroxy-3-methylbutanoate) (KARA1), EC 1.1.1.86
   (R)-2,3-Dihydroxy-3-methylbutanoate + NADP+ <-> (S)-2-Acetolactate + H+ + NADPH  (cytosol)
   Genes: ilvC

5. Acyl CoA dehydrogenase  isobutyryl CoA (ACOADH2), EC 1.3.99.2
   O2 + 2 Isobutyryl-CoA -> 2 H2O + 2 2-Methylprop-2-enoyl-CoA  (cytosol)
   Genes: WP_007861920.1

6. Dihydroxy-acid dehydratase (2,3-dihydroxy-3-methylbutanoate) (DHAD1), EC 4.2.1.9
   (R)-2,3-Dihydroxy-3-methylbutanoate -> 3-Methyl-2-oxobutanoate + H2O  (cytosol)
   Genes: WP_007861365.1 or ilvD or WP_007866389.1

7. 2-isopropylmalate synthase (IPPS), EC 2.3.3.13
   3-Methyl-2-oxobutanoate + Acetyl-CoA + H2O -> 3-Carboxy-3-hydroxy-4-methylpentanoate + CoA + H+  (cytosol)
   Genes: WP_007866851.1

8. 2-isopropylmalate hydratase (IPPMIb), EC 4.2.1.33
   2-Isopropylmaleate + H2O <-> 3-Carboxy-3-hydroxy-4-methylpentanoate  (cytosol)
   Genes: (WP_007859024.1 and ABID13_RS04470) or (WP_007859026.1 and ABID13_RS04470) or (WP_007859028.1 and WP_007867077.1)

9. Valine transaminase (VALTA), EC 2.6.1.6
   2-Oxoglutarate + L-Valine <-> 3-Methyl-2-oxobutanoate + L-Glutamate  (cytosol)
   Genes: ABID13_RS12410

10. Isoleucine transaminase (ILETA), EC 2.6.1.42
   2-Oxoglutarate + L-Isoleucine <-> (S)-3-Methyl-2-oxopentanoate + L-Glutamate  (cytosol)
   Genes: ABID13_RS12410

11. Leucine transaminase (LEUTA), EC 2.6.1.67
   2-Oxoglutarate + L-Leucine <-> 4-Methyl-2-oxopentanoate + L-Glutamate  (cytosol)
   Genes: ABID13_RS12410

12. 3-isopropylmalate dehydrogenase (IPMD), EC 1.1.1.85
   3-Carboxy-2-hydroxy-4-methylpentanoate + NAD+ -> 3-Carboxy-4-methyl-2-oxopentanoate + H+ + NADH  (cytosol)
   Genes: leuB

13. 2-Oxo-4-methyl-3-carboxypentanoate decarboxylation (OMCDC), EC 1.1.1.85
   3-Carboxy-4-methyl-2-oxopentanoate + H+ -> 4-Methyl-2-oxopentanoate + CO2  (cytosol)
   Genes: none (spontaneous)

14. 3-isopropylmalate dehydratase (IPPMIa), EC 4.2.1.33
   3-Carboxy-2-hydroxy-4-methylpentanoate <-> 2-Isopropylmaleate + H2O  (cytosol)
   Genes: (WP_007859024.1 and ABID13_RS04470) or (WP_007859026.1 and ABID13_RS04470) or (WP_007859028.1 and WP_007867077.1)

15. L-threonine deaminase (THRD_L), EC 4.3.1.19
   L-Threonine -> 2-Oxobutanoate + Ammonium  (cytosol)
   Genes: ilvA

16. 2-aceto-2-hydroxybutanoate synthase (ACHBS), EC 2.2.1.6
   2-Oxobutanoate + H+ + Pyruvate -> (S)-2-Aceto-2-hydroxybutanoate + CO2  (cytosol)
   Genes: (ilvB and ABID13_RS16155) or (ilvB and ilvN)

17. Ketol-acid reductoisomerase (2-Acetolactate) (KARA2), EC 1.1.1.86
   (S)-2-Aceto-2-hydroxybutanoate + H+ + NADPH <-> (R)-2,3-Dihydroxy-3-methylpentanoate + NADP+  (cytosol)
   Genes: ilvC

18. Dihydroxy-acid dehydratase (2,3-dihydroxy-3-methylpentanoate) (DHAD2), EC 4.2.1.9
   (R)-2,3-Dihydroxy-3-methylpentanoate -> (S)-3-Methyl-2-oxopentanoate + H2O  (cytosol)
   Genes: WP_007861365.1 or ilvD or WP_007866389.1

Genes: WP_007869631.1, ilvB, ABID13_RS16155, ilvN, WP_007861920.1, WP_007861365.1, ilvD, WP_007866389.1, ABID13_RS12410, leuB, WP_007859024.1, ABID13_RS04470, WP_007859026.1, WP_007859028.1, WP_007867077.1, WP_007866851.1, ilvC, ilvA